Organism: Pusillibacter faecalis. Proteins placed by automatic annotation (unreviewed entries).

Sub-pathway: sn-glycerol 3-phosphate from glycerol
Step 1 of 1: glycerol kinase (EC 2.7.1.30). Genes: glpK2 (MM59RIKEN_09850, A0A810QCZ9)
  glycerol + ATP = sn-glycerol 3-phosphate + ADP + H(+) [RHEA:21644]

Pathway: glycerol degradation via glycerol kinase pathway (polyol metabolism) in Pusillibacter faecalis.
